Organism: Polyangium spumosum. Proteins placed by automatic annotation (unreviewed entries).

Sub-pathway: S-adenosyl-L-methionine from L-methionine
Step 1 of 1: methionine adenosyltransferase (EC 2.5.1.6). Genes: metK (GF068_11855, A0A6N7PKS1)
  L-methionine + ATP + H2O = S-adenosyl-L-methionine + phosphate + diphosphate [RHEA:21080]

Pathway: S-adenosyl-L-methionine biosynthesis (amino-acid biosynthesis) in Polyangium spumosum.
